Organism: Hartmannibacter diazotrophicus. Proteins placed by automatic annotation (unreviewed entries).

Member: L-erythrulose-1-phosphate isomerase (EC 5.3.1.33). Genes: tpiA (HDIA_1522, A0A2C9D4A7)
  L-erythrulose 1-phosphate = D-erythrulose 4-phosphate [RHEA:49588]

Pathway: erythritol degradation (carbohydrate metabolism) in Hartmannibacter diazotrophicus.
